UMP biosynthesis via de novo pathway in Sulfurospirillum diekertiae

Class: Pyrimidine metabolism. Proteins placed by automatic annotation (unreviewed entries).

Sub-pathway: (S)-dihydroorotate from bicarbonate
Step 1 of 3: carbamoyl-phosphate synthase (glutamine-hydrolyzing) (EC 6.3.5.5); glutaminase (EC 3.5.1.2). Genes: carA (Sdiek1_2485, A0A1Y0HQN7)
  hydrogencarbonate + L-glutamine + 2 ATP + H2O = carbamoyl phosphate + L-glutamate + 2 ADP + phosphate + 2 H(+) [RHEA:18633]
  L-glutamine + H2O = L-glutamate + NH4(+) [RHEA:15889]
Step 1 of 3: carbamoyl-phosphate synthase (glutamine-hydrolyzing) (EC 6.3.5.5); carbamoyl-phosphate synthase (ammonia) (EC 6.3.4.16). Genes: carB (Sdiek1_0224, A0A1Y0HH32)
  hydrogencarbonate + L-glutamine + 2 ATP + H2O = carbamoyl phosphate + L-glutamate + 2 ADP + phosphate + 2 H(+) [RHEA:18633]
  hydrogencarbonate + NH4(+) + 2 ATP = carbamoyl phosphate + 2 ADP + phosphate + 2 H(+) [RHEA:18029]
Step 2 of 3: aspartate carbamoyltransferase (EC 2.1.3.2). Genes: pyrB (Sdiek1_2105, A0A1Y0HPG3)
  carbamoyl phosphate + L-aspartate = N-carbamoyl-L-aspartate + phosphate + H(+) [RHEA:20013]

Sub-pathway: orotate from (S)-dihydroorotate (quinone route)
Step 1 of 1: dihydroorotate dehydrogenase (quinone) (EC 1.3.5.2). Genes: Sdiek1_1519 (A0A1Y0HKT6)
  (S)-dihydroorotate + a quinone = orotate + a quinol [RHEA:30187]

Sub-pathway: UMP from orotate
Step 1 of 2: orotate phosphoribosyltransferase (EC 2.4.2.10). Genes: pyrE (Sdiek1_2990, A0A1Y0HPR1)
  orotidine 5'-phosphate + diphosphate = orotate + 5-phospho-alpha-D-ribose 1-diphosphate [RHEA:10380]
Step 2 of 2: orotidine-5'-phosphate decarboxylase (EC 4.1.1.23). Genes: Sdiek1_2269 (A0A1Y0HN86)
  orotidine 5'-phosphate + H(+) = UMP + CO2 [RHEA:11596]

Not placed at a step:
Other members. Genes: Sdiek1_0154 (A0A1Y0HGW9), Sdiek1_0155 (A0A1Y0HGZ8)
